Organism: Zea mays Il14H
Source: MaizeGDB_E2P2_Il14H E2P2 pathway table (computationally predicted pathway/genome database)

Reaction steps:
1. UDP-α-D-glucose + cellulose => cellulose + UDP (EC 2.4.1.12)
   enzyme: cellulose synthase (UDP-forming), encoded by Zm00028ab004670, Zm00028ab047430, Zm00028ab048790, Zm00028ab062450, Zm00028ab064480, Zm00028ab083930, Zm00028ab086970, Zm00028ab097230, Zm00028ab098710, Zm00028ab098920, Zm00028ab101670, Zm00028ab125240, Zm00028ab143190, Zm00028ab156900, Zm00028ab156990, Zm00028ab207170, Zm00028ab218100, Zm00028ab218110, Zm00028ab241630, Zm00028ab260560, Zm00028ab284020, Zm00028ab284030, Zm00028ab284060, Zm00028ab284070, Zm00028ab284150, Zm00028ab284160, Zm00028ab284170, Zm00028ab284830, Zm00028ab290780, Zm00028ab310600, Zm00028ab311180, Zm00028ab312120, Zm00028ab313580, Zm00028ab321590, Zm00028ab324450, Zm00028ab354740, Zm00028ab380890, Zm00028ab397730, Zm00028ab421900, Zm00028ab448800, Zm00028ab448810, Zm00028ab448820

Genes (42): Zm00028ab004670, Zm00028ab047430, Zm00028ab048790, Zm00028ab062450, Zm00028ab064480, Zm00028ab083930, Zm00028ab086970, Zm00028ab097230, Zm00028ab098710, Zm00028ab098920, Zm00028ab101670, Zm00028ab125240, Zm00028ab143190, Zm00028ab156900, Zm00028ab156990, Zm00028ab207170, Zm00028ab218100, Zm00028ab218110, Zm00028ab241630, Zm00028ab260560, Zm00028ab284020, Zm00028ab284030, Zm00028ab284060, Zm00028ab284070, Zm00028ab284150, Zm00028ab284160, Zm00028ab284170, Zm00028ab284830, Zm00028ab290780, Zm00028ab310600, Zm00028ab311180, Zm00028ab312120, Zm00028ab313580, Zm00028ab321590, Zm00028ab324450, Zm00028ab354740, Zm00028ab380890, Zm00028ab397730, Zm00028ab421900, Zm00028ab448800, Zm00028ab448810, Zm00028ab448820

This is the pathway cellulose biosynthesis

Identifier: PWY-1001
Pathway class: Primary Cell Wall; Polysaccharide Biosynthesis; Secondary Cell Wall
Evidence in the reference record: experimental

Summary (from the reference record of this pathway):
Cellulose is present universally in the cell walls of plants. It accounts for about 20% (by weight) of the primary cell walls and about 50% of the secondary cell walls. The primary structure of cellulose is a linear array of D-glucose joined by beta (1,4) glycosyl linkage. The biosynthesis of cellulose is catalyzed by the cellulose synthase enzyme complex which is visualized as rosettes located in the plasma membrane. It is proposed that each rosette is composed of six subunits, and each rosette subunit in turn is composed of 6 cellulose synthases. Each individual cellulose synthase catalyzes the formation of one glucan chain which then associates with neighbor chains of the same rosette to form cellulose microfibrils [PMID 12514238]. In Arabidopsis, at least six cellulose synthase genes were shown to be required in cellulose synthesis. CesA1, CesA3, and CesA6 are involved in cellulose biosynthesis in the primary walls. CesA4, CesA7, and CesA8 are involved in cellulose synthesis in the secondary walls. Mutant and mutant complementation analysis indicate that these isoforms of cellulose synthase are not functionally redundant. UDP-glucose channeled from sucrose degradation is the substrate for cellulose synthesis. It was hypothesized that cellulose synthesis needs a primer. Recent work in cotton has shown that sitosterol-beta-glucose can serve as a primer. UDP-glucose can be used to form sterol cellodextrins from sitosterol-beta-glucose, presumably catalyzed by a cellulose synthase [PMID 11778054]. In addition to cellulose synthase, endo-1,4-beta-glucanase is also required in cellulose biosynthesis. It is possibly involved in trimming off defective glucans from the growing microfibrils, or cleaving off the sitosterol-beta-glucose primer from the growing glucan chains [PMID 11351091].
